L-serine biosynthesis in Streptacidiphilus jiangxiensis

Class: Amino-acid biosynthesis. Proteins placed by automatic annotation (unreviewed entries).

Sub-pathway: L-serine from 3-phospho-D-glycerate
Step 1 of 3: phosphoglycerate dehydrogenase (EC 1.1.1.95); 2-oxoglutarate reductase (EC 1.1.1.399). Genes: SAMN05414137_1404 (A0A1H8A3J3)
  (2R)-3-phosphoglycerate + NAD(+) = 3-phosphooxypyruvate + NADH + H(+) [RHEA:12641]
  (R)-2-hydroxyglutarate + NAD(+) = 2-oxoglutarate + NADH + H(+) [RHEA:49612]
Step 2 of 3: phosphoserine transaminase (EC 2.6.1.52). Genes: serC (SAMN05414137_10185, A0A1H7F4Q0)
  O-phospho-L-serine + 2-oxoglutarate = 3-phosphooxypyruvate + L-glutamate [RHEA:14329]
  4-(phosphooxy)-L-threonine + 2-oxoglutarate = (R)-3-hydroxy-2-oxo-4-phosphooxybutanoate + L-glutamate [RHEA:16573]
Step 3 of 3: phosphoserine phosphatase (EC 3.1.3.3). Genes: SAMN05414137_11944 (A0A1H7VXI4)
  O-phospho-L-serine + H2O = L-serine + phosphate [RHEA:21208]
  O-phospho-D-serine + H2O = D-serine + phosphate [RHEA:24873]
